One subsystem of AGORA2 Paludibacter propionicigenes WB4, a genome-scale metabolic model of Paludibacter propionicigenes WB4, version 2.01: 18 reactions and 21 genes.
Reactions are grouped by the subsystem they have in other AGORA2 strains.

- Maltose + maltotriose → D-glucose + Maltotetraose in the cytoplasm. Amylomaltase (maltotriose) (EC 2.4.1.25), encoded by PALPR_RS04420 or PALPR_RS06410.
- H2O + alpha-Methyl-D-glucoside ⇌ D-glucose + methanol in the cytoplasm. beta-glucosidase (methyl-alpha-D-glucoside) (EC 3.2.1.21), encoded by PALPR_RS10595 or PALPR_RS01230 or PALPR_RS08150 or PALPR_RS14525 or PALPR_RS01695 or PALPR_RS12765 or PALPR_RS10610 or PALPR_RS06335 or PALPR_RS10055 or PALPR_RS08155.
- H2O + beta-Methylglucoside ⇌ D-glucose + methanol in the cytoplasm. beta-glucosidase (EC 3.2.1.21), encoded by PALPR_RS10610 or PALPR_RS01695 or PALPR_RS12765 or PALPR_RS14525 or PALPR_RS08150 or PALPR_RS10595 or PALPR_RS01230 or PALPR_RS08155 or PALPR_RS10055 or PALPR_RS06335.
- Maltose + phosphate ⇌ beta D-Glucose 1-phosphate + D-glucose in the cytoplasm. Maltose phosphorylase (EC 2.4.1.8), encoded by PALPR_RS15010 and PALPR_RS15010.
- phosphate + Trehalose ⇌ beta D-Glucose 1-phosphate + D-glucose in the cytoplasm. alpha,alpha-Trehalose:orthophosphate beta-D-glucosyltransferase (EC 2.4.1.64), encoded by PALPR_RS15010 and PALPR_RS15010.
- Maltose + Maltotetraose → D-glucose + maltopentaose in the cytoplasm. Amylomaltase (maltotetraose) (EC 2.4.1.25), encoded by PALPR_RS06410 or PALPR_RS04420.
- Maltose + maltopentaose → D-glucose + Maltohexaose in the cytoplasm. Amylomaltase (maltopentaose) (EC 2.4.1.25), encoded by PALPR_RS04420 or PALPR_RS06410.
- Maltose + Maltohexaose → D-glucose + maltoheptaose in the cytoplasm. Amylomaltase (maltohexaose) (EC 2.4.1.25), encoded by PALPR_RS04420 or PALPR_RS06410.
- 8 H2O + starch, structure 1 (1,6-{7[1,4-Glc], 4[1,4-Glc]}) → 8 D-glucose + starch, structure 2 (1,6-{2[1,4-Glc], [1,4-Glc]}) in the periplasm. Alpha-Amylase, Extracellular (Strch1 -> Strch2), periplasmatic, no gene assigned.
- H2O + starch, structure 2 (1,6-{2[1,4-Glc], [1,4-Glc]}) → D-glucose + Maltose in the periplasm. Oligo-1, 6-Glucosidase (Strch2 ->Strch3), Extracellular, periplasmatic, no gene assigned.
- glycogen, structure 2 (glycogenin-1,6-{7[1,4-Glc], 4[1,4-Glc]}) + 8 H2O → 8 D-glucose + glycogen, structure 4 (glycogenin-1,6-{2[1,4-Glc], [1,4-Glc]}) in the periplasm. Alpha-Amylase, Extracellular (Glygn2 -> Glygn4), periplasmatic, no gene assigned.
- glycogen, structure 4 (glycogenin-1,6-{2[1,4-Glc], [1,4-Glc]}) + H2O → D-glucose + glycogen, structure 5 (glycogenin-2[1,4-Glc]) in the periplasm. Oligo-1, 6-Glucosidase (Glygn4 -> Glygn5), Extracellular, periplasmatic, no gene assigned.
- glycogen, structure 5 (glycogenin-2[1,4-Glc]) + H2O → Tyr-194 of apo-glycogenin protein (primer for glycogen synthesis) + Maltose in the periplasm. Glucoamylase, Extracellular (Glygn5 -> Malt), periplasmatic, no gene assigned.
- cellobiose + H2O → 2 D-glucose in the cytoplasm. 1,4-beta-D-Glucan glucohydrolase (EC 3.2.1.21), encoded by PALPR_RS10055 or PALPR_RS08155 or PALPR_RS06335 or PALPR_RS01695 or PALPR_RS12765 or PALPR_RS10610 or PALPR_RS01230 or PALPR_RS10595 or PALPR_RS14525 or PALPR_RS08150.
- Glycogen + phosphate → D-Glucose 1-phosphate in the cytoplasm. glycogen phosphorylase, encoded by PALPR_RS00755.
- CTP + D-Glucose 1-phosphate + H+ ⇌ CDPglucose + Diphosphate in the cytoplasm. Glucose-1-phosphate cytidylyltransferase (EC 2.7.7.33), encoded by PALPR_RS04800.
- H2O + Maltose → 2 D-glucose in the cytoplasm. Alpha-Glucosidase (EC 3.2.1.20), encoded by PALPR_RS08200 or PALPR_RS01685 or PALPR_RS14815 or PALPR_RS02185 or PALPR_RS08160 or PALPR_RS03275.
- H2O + Maltose 6-phosphate → D-Glucose 6-phosphate + D-glucose in the cytoplasm. maltose-6-phosphate hydrolase (EC 3.2.1.122), no gene assigned.

Genes: PALPR_RS04420, PALPR_RS06410, PALPR_RS10055, PALPR_RS08155, PALPR_RS06335, PALPR_RS01695, PALPR_RS12765, PALPR_RS10610, PALPR_RS01230, PALPR_RS10595, PALPR_RS14525, PALPR_RS08150, PALPR_RS04800, PALPR_RS00755, PALPR_RS08200, PALPR_RS01685, PALPR_RS14815, PALPR_RS02185, PALPR_RS08160, PALPR_RS03275, PALPR_RS15010

Subsystem: Starch and sucrose metabolism